A KEGG organism pathway
Organism: Musa acuminata (dessert banana) (Eukaryotes > Plants > Monocots > Banana family)
Derived from the reference map by orthology, which does not show that the pathway is active here.

## Reaction sequence 1
1) Palmitoyl-CoA => trans-Hexadec-2-enoyl-CoA. Palmitoyl-CoA + FAD <=> trans-Hexadec-2-enoyl-CoA + FADH2 (R01279, EC 1.3.3.6, 1.3.8.7). Catalysed by acyl-CoA oxidase: 103975485, 103976712, 103995422, 103990377, 103988251; acyl-CoA dehydrogenase: 103995889.
2) trans-Hexadec-2-enoyl-CoA <=> (S)-3-Hydroxyhexadecanoyl-CoA. (S)-3-Hydroxyhexadecanoyl-CoA <=> trans-Hexadec-2-enoyl-CoA + H2O (R04738, EC 4.2.1.17). Catalysed by enoyl-CoA hydratase: 103993324, 103970433; enoyl-CoA hydratase/3-hydroxyacyl-CoA dehydrogenase: 103978957, 103969314, 103991664, 103995050.
3) (S)-3-Hydroxyhexadecanoyl-CoA <=> 3-Oxopalmitoyl-CoA. (S)-3-Hydroxyhexadecanoyl-CoA + NAD+ <=> 3-Oxopalmitoyl-CoA + NADH + H+ (R04737, EC 1.1.1.211, 1.1.1.35). Catalysed by enoyl-CoA hydratase/3-hydroxyacyl-CoA dehydrogenase: 103978957, 103969314, 103991664, 103995050.
4) 3-Oxopalmitoyl-CoA <=> Tetradecanoyl-CoA + Acetyl-CoA. Tetradecanoyl-CoA + Acetyl-CoA <=> CoA + 3-Oxopalmitoyl-CoA (R03991, EC 2.3.1.16). Catalysed by acetyl-CoA acyltransferase 1: 103971688, 103993138, 103973111, 103985063, 103977299.
5) Tetradecanoyl-CoA => trans-Tetradec-2-enoyl-CoA. Tetradecanoyl-CoA + FAD <=> trans-Tetradec-2-enoyl-CoA + FADH2 (R03990, EC 1.3.3.6, 1.3.8.7). Catalysed by acyl-CoA oxidase: 103975485, 103976712, 103995422, 103990377, 103988251; acyl-CoA dehydrogenase: 103995889.
6) trans-Tetradec-2-enoyl-CoA <=> (S)-3-Hydroxytetradecanoyl-CoA. (S)-3-Hydroxytetradecanoyl-CoA <=> trans-Tetradec-2-enoyl-CoA + H2O (R04740, EC 4.2.1.17). Catalysed by enoyl-CoA hydratase: 103993324, 103970433; enoyl-CoA hydratase/3-hydroxyacyl-CoA dehydrogenase: 103978957, 103969314, 103991664, 103995050.
7) (S)-3-Hydroxytetradecanoyl-CoA <=> 3-Oxotetradecanoyl-CoA. (S)-3-Hydroxytetradecanoyl-CoA + NAD+ <=> 3-Oxotetradecanoyl-CoA + NADH (R04739, EC 1.1.1.211, 1.1.1.35). Catalysed by enoyl-CoA hydratase/3-hydroxyacyl-CoA dehydrogenase: 103978957, 103969314, 103991664, 103995050.
8) 3-Oxotetradecanoyl-CoA <=> Lauroyl-CoA + Acetyl-CoA. Lauroyl-CoA + Acetyl-CoA <=> CoA + 3-Oxotetradecanoyl-CoA (R03858, EC 2.3.1.16). Catalysed by acetyl-CoA acyltransferase 1: 103971688, 103993138, 103973111, 103985063, 103977299.
9) Lauroyl-CoA => 2-trans-Dodecenoyl-CoA. Lauroyl-CoA + FAD <=> 2-trans-Dodecenoyl-CoA + FADH2 (R03857, EC 1.3.3.6, 1.3.8.7). Catalysed by acyl-CoA oxidase: 103975485, 103976712, 103995422, 103990377, 103988251; acyl-CoA dehydrogenase: 103995889.
10) 2-trans-Dodecenoyl-CoA <=> (S)-3-Hydroxydodecanoyl-CoA. (S)-3-Hydroxydodecanoyl-CoA <=> 2-trans-Dodecenoyl-CoA + H2O (R04170, EC 4.2.1.17). Catalysed by enoyl-CoA hydratase: 103993324, 103970433; enoyl-CoA hydratase/3-hydroxyacyl-CoA dehydrogenase: 103978957, 103969314, 103991664, 103995050.
11) (S)-3-Hydroxydodecanoyl-CoA <=> 3-Oxododecanoyl-CoA. (S)-3-Hydroxydodecanoyl-CoA + NAD+ <=> 3-Oxododecanoyl-CoA + NADH + H+ (R04741, EC 1.1.1.211, 1.1.1.35). Catalysed by enoyl-CoA hydratase/3-hydroxyacyl-CoA dehydrogenase: 103978957, 103969314, 103991664, 103995050.
12) 3-Oxododecanoyl-CoA <=> Decanoyl-CoA + Acetyl-CoA. Decanoyl-CoA + Acetyl-CoA <=> CoA + 3-Oxododecanoyl-CoA (R04742, EC 2.3.1.16). Catalysed by acetyl-CoA acyltransferase 1: 103971688, 103993138, 103973111, 103985063, 103977299.
13) Decanoyl-CoA => trans-Dec-2-enoyl-CoA. Decanoyl-CoA + FAD <=> trans-Dec-2-enoyl-CoA + FADH2 (R04754, EC 1.3.3.6, 1.3.8.7). Catalysed by acyl-CoA oxidase: 103975485, 103976712, 103995422, 103990377, 103988251; acyl-CoA dehydrogenase: 103995889.
14) trans-Dec-2-enoyl-CoA <=> (S)-Hydroxydecanoyl-CoA. (S)-Hydroxydecanoyl-CoA <=> trans-Dec-2-enoyl-CoA + H2O (R04744, EC 4.2.1.17). Catalysed by enoyl-CoA hydratase: 103993324, 103970433; enoyl-CoA hydratase/3-hydroxyacyl-CoA dehydrogenase: 103978957, 103969314, 103991664, 103995050.
15) (S)-Hydroxydecanoyl-CoA <=> 3-Oxodecanoyl-CoA. (S)-Hydroxydecanoyl-CoA + NAD+ <=> 3-Oxodecanoyl-CoA + NADH + H+ (R04743, EC 1.1.1.211, 1.1.1.35). Catalysed by enoyl-CoA hydratase/3-hydroxyacyl-CoA dehydrogenase: 103978957, 103969314, 103991664, 103995050.
16) 3-Oxodecanoyl-CoA <=> Octanoyl-CoA + Acetyl-CoA. Octanoyl-CoA + Acetyl-CoA <=> CoA + 3-Oxodecanoyl-CoA (R03778, EC 2.3.1.16). Catalysed by acetyl-CoA acyltransferase 1: 103971688, 103993138, 103973111, 103985063, 103977299.
17) Octanoyl-CoA => trans-Oct-2-enoyl-CoA. Octanoyl-CoA + FAD <=> trans-Oct-2-enoyl-CoA + FADH2 (R03777, EC 1.3.3.6, 1.3.8.7). Catalysed by acyl-CoA oxidase: 103975485, 103976712, 103995422, 103990377, 103988251; acyl-CoA dehydrogenase: 103995889.
18) trans-Oct-2-enoyl-CoA <=> (S)-3-Hydroxyoctanoyl-CoA. (S)-3-Hydroxyoctanoyl-CoA <=> trans-Oct-2-enoyl-CoA + H2O (R04746, EC 4.2.1.17). Catalysed by enoyl-CoA hydratase: 103993324, 103970433; enoyl-CoA hydratase/3-hydroxyacyl-CoA dehydrogenase: 103978957, 103969314, 103991664, 103995050.
19) (S)-3-Hydroxyoctanoyl-CoA <=> 3-Oxooctanoyl-CoA. (S)-3-Hydroxyoctanoyl-CoA + NAD+ <=> 3-Oxooctanoyl-CoA + NADH + H+ (R04745, EC 1.1.1.211, 1.1.1.35). Catalysed by enoyl-CoA hydratase/3-hydroxyacyl-CoA dehydrogenase: 103978957, 103969314, 103991664, 103995050.
20) 3-Oxooctanoyl-CoA <=> Hexanoyl-CoA + Acetyl-CoA. Hexanoyl-CoA + Acetyl-CoA <=> CoA + 3-Oxooctanoyl-CoA (R04747, EC 2.3.1.16). Catalysed by acetyl-CoA acyltransferase 1: 103971688, 103993138, 103973111, 103985063, 103977299.
21) Hexanoyl-CoA => trans-Hex-2-enoyl-CoA. Hexanoyl-CoA + FAD <=> trans-Hex-2-enoyl-CoA + FADH2 (R04751, EC 1.3.3.6, 1.3.8.7). Catalysed by acyl-CoA oxidase: 103975485, 103976712, 103995422, 103990377, 103988251; acyl-CoA dehydrogenase: 103995889.
22) trans-Hex-2-enoyl-CoA <=> (S)-Hydroxyhexanoyl-CoA. (S)-Hydroxyhexanoyl-CoA <=> trans-Hex-2-enoyl-CoA + H2O (R04749, EC 4.2.1.17). Catalysed by enoyl-CoA hydratase: 103993324, 103970433; enoyl-CoA hydratase/3-hydroxyacyl-CoA dehydrogenase: 103978957, 103969314, 103991664, 103995050.
23) (S)-Hydroxyhexanoyl-CoA <=> 3-Oxohexanoyl-CoA. (S)-Hydroxyhexanoyl-CoA + NAD+ <=> 3-Oxohexanoyl-CoA + NADH + H+ (R04748, EC 1.1.1.211, 1.1.1.35). Catalysed by enoyl-CoA hydratase/3-hydroxyacyl-CoA dehydrogenase: 103978957, 103969314, 103991664, 103995050.
24) 3-Oxohexanoyl-CoA <=> Butanoyl-CoA + Acetyl-CoA. Acetyl-CoA + Butanoyl-CoA <=> CoA + 3-Oxohexanoyl-CoA (R01177, EC 2.3.1.16, 2.3.1.9). Catalysed by acetyl-CoA C-acetyltransferase: 103984151, 103981201, 103993680; acetyl-CoA acyltransferase 1: 103971688, 103993138, 103973111, 103985063, 103977299.
25) Butanoyl-CoA => Crotonoyl-CoA. Butanoyl-CoA + FAD <=> FADH2 + Crotonoyl-CoA (R01175, EC 1.3.3.6, 1.3.8.7). Catalysed by acyl-CoA oxidase: 103975485, 103976712, 103995422, 103990377, 103988251; acyl-CoA dehydrogenase: 103995889.
26) Crotonoyl-CoA <=> (S)-3-Hydroxybutanoyl-CoA. (S)-3-Hydroxybutanoyl-CoA <=> Crotonoyl-CoA + H2O (R03026, EC 4.2.1.17). Catalysed by enoyl-CoA hydratase: 103993324, 103970433; enoyl-CoA hydratase/3-hydroxyacyl-CoA dehydrogenase: 103978957, 103969314, 103991664, 103995050.
27) (S)-3-Hydroxybutanoyl-CoA <=> Acetoacetyl-CoA. (S)-3-Hydroxybutanoyl-CoA + NAD+ <=> Acetoacetyl-CoA + NADH + H+ (R01975, EC 1.1.1.35). Catalysed by enoyl-CoA hydratase/3-hydroxyacyl-CoA dehydrogenase: 103978957, 103969314, 103991664, 103995050.
28) Acetoacetyl-CoA <=> Acetyl-CoA. 2 Acetyl-CoA <=> CoA + Acetoacetyl-CoA (R00238, EC 2.3.1.16, 2.3.1.9). Catalysed by acetyl-CoA C-acetyltransferase: 103984151, 103981201, 103993680; acetyl-CoA acyltransferase 1: 103971688, 103993138, 103973111, 103985063, 103977299.

## Further reactions
  Hexadecanoic acid <=> Palmitoyl-CoA. ATP + Hexadecanoic acid + CoA <=> AMP + Palmitoyl-CoA + Diphosphate (R01280, EC 6.2.1.3). Catalysed by long-chain-fatty-acid---CoA ligase: 103979689, 103987799, 103971261, 103987074, 103995860, 103993123, 103994281, 103976051, 103995151, 103993316.
  cis,cis-3,6-Dodecadienoyl-CoA <=> trans,cis-Lauro-2,6-dienoyl-CoA (R04756, EC 5.3.3.8). Catalysed by Delta3-Delta2-enoyl-CoA isomerase: 103986551, 103999673.
  Primary alcohol <=> Aldehyde. Primary alcohol + NAD+ <=> Aldehyde + NADH + H+ (R00623, EC 1.1.1.1). Catalysed by alcohol dehydrogenase: 103982733, 103982408; S-(hydroxymethyl)glutathione dehydrogenase / alcohol dehydrogenase: 103991424, 103991429, 103999478; alcohol dehydrogenase class-P: 103970651, 103976061, 103995941, 103997450, 103988144.
  Aldehyde <=> Fatty acid. Aldehyde + NAD+ + H2O <=> Fatty acid + NADH + H+ (R00631, EC 1.2.1.3). Catalysed by aldehyde dehydrogenase (NAD+): 103971266, 104000278, 103995877, 103977465, 103988073, 103983997, 103993232; aldehyde dehydrogenase family 7 member A1: 103995197.
  Fatty acid => omega-Hydroxy fatty acid. Fatty acid + Oxygen + [Reduced NADPH---hemoprotein reductase] <=> omega-Hydroxy fatty acid + [Oxidized NADPH---hemoprotein reductase] + H2O (R01348, EC 1.14.14.80). Catalysed by long-chain fatty acid omega-monooxygenase: 103990198; long-chain fatty acid omega-monooxygenase: 103994761.

The pathway described above: Fatty acid degradation - Musa acuminata (dessert banana)
KEGG pathway mus00071
Class: Metabolism > Lipid metabolism

## Modules complete in this genome
  beta-Oxidation, acyl-CoA synthesis (M00086)
  beta-Oxidation (M00087)
